A KEGG organism pathway
Organism: Yersinia intermedia (Prokaryotes > Bacteria > Enterobacteria > Yersinia)
Derived from the reference map by orthology, which does not show that the pathway is active here.

Reaction sequence 1:
1) D-Fructose 6-phosphate <=> D-Mannose 6-phosphate. D-Mannose 6-phosphate <=> D-Fructose 6-phosphate (R00772, EC 5.3.1.8). Catalysed by mannose-6-phosphate isomerase: manA (CH53_3960).
2) D-Mannose 6-phosphate <=> D-Mannose 1-phosphate (R01818, EC 5.4.2.8). Catalysed by phosphomannomutase: CH53_3308.
3) D-Mannose 1-phosphate => GDP-mannose. GTP + D-Mannose 1-phosphate <=> Diphosphate + GDP-mannose (R00885, EC 2.7.7.13). Catalysed by mannose-1-phosphate guanylyltransferase: CH53_82; mannose-1-phosphate guanylyltransferase: CH53_3307.

Reaction sequence 2:
1) GDP-mannose => GDP-4-dehydro-6-deoxy-D-mannose. GDP-mannose <=> GDP-4-dehydro-6-deoxy-D-mannose + H2O (R00888, EC 4.2.1.47). Catalysed by GDPmannose 4,6-dehydratase: gmd (CH53_3319).
2) GDP-4-dehydro-6-deoxy-D-mannose => GDP-6-deoxy-D-talose. GDP-6-deoxy-D-talose + NAD+ <=> GDP-4-dehydro-6-deoxy-D-mannose + NADH + H+ (R03396, EC 1.1.1.135). Catalysed by GDP-6-deoxy-D-talose 4-dehydrogenase: CH53_3320. Alternatively: GDP-6-deoxy-D-talose + NADP+ <=> GDP-4-dehydro-6-deoxy-D-mannose + NADPH + H+ (R03398, EC 1.1.1.135). Catalysed by GDP-6-deoxy-D-talose 4-dehydrogenase: CH53_3320.

Further reactions:
D-Fructose => D-Fructose 6-phosphate. ATP + D-Fructose <=> ADP + D-Fructose 6-phosphate (R00760, EC 2.7.1.4). Catalysed by fructokinase: CH53_2818, CH53_2524, CH53_1135.
D-Fructose 6-phosphate => D-Fructose 1,6-bisphosphate. ATP + D-Fructose 6-phosphate <=> ADP + D-Fructose 1,6-bisphosphate (R00756, EC 2.7.1.11). Catalysed by 6-phosphofructokinase 1: pfkA (CH53_1887); 6-phosphofructokinase 2: pfkB (CH53_2495).
D-Fructose 1,6-bisphosphate => D-Fructose 6-phosphate. D-Fructose 1,6-bisphosphate + H2O <=> D-Fructose 6-phosphate + Orthophosphate (R00762, EC 3.1.3.11). Catalysed by fructose-1,6-bisphosphatase II: glpX (CH53_1894); fructose-1,6-bisphosphatase I: CH53_1308.
D-Fructose 1,6-bisphosphate <=> D-Glyceraldehyde 3-phosphate. D-Fructose 1,6-bisphosphate <=> Glycerone phosphate + D-Glyceraldehyde 3-phosphate (R01068, EC 4.1.2.13). Catalysed by fructose-bisphosphate aldolase, class II: fbaA (CH53_2607).
D-Glyceraldehyde 3-phosphate <=> Glycerone phosphate (R01015, EC 5.3.1.1). Catalysed by triosephosphate isomerase (TIM): tpiA (CH53_1889).
D-Fructose 1-phosphate <=> Glycerone phosphate + D-Glyceraldehyde (R02568, EC 4.1.2.13). Catalysed by fructose-bisphosphate aldolase, class II: fbaA.
D-Fructose 1-phosphate => D-Fructose 1,6-bisphosphate. ATP + D-Fructose 1-phosphate <=> ADP + D-Fructose 1,6-bisphosphate (R13203, EC 2.7.1.56). Catalysed by 1-phosphofructokinase: pfkB (CH53_233).
D-Fructose => D-Fructose 1-phosphate. Protein N(pi)-phospho-L-histidine + D-Fructose <=> Protein histidine + D-Fructose 1-phosphate (R03232, EC 2.7.1.202). Catalysed by fructose PTS system EIIBC or EIIC component: CH53_232.
D-Mannose => D-Mannose 6-phosphate. Protein N(pi)-phospho-L-histidine + D-Mannose <=> Protein histidine + D-Mannose 6-phosphate (R02630, EC 2.7.1.191). Catalysed by mannose PTS system EIIAB component: manX (CH53_4353); mannose PTS system EIIC component: CH53_4354; mannose PTS system EIID component: CH53_4355.
L-Rhamnose <=> L-Rhamnulose (R02437, EC 5.3.1.14). Catalysed by L-rhamnose isomerase: rhaA (CH53_1104).
L-Rhamnulose => L-Rhamnulose 1-phosphate. ATP + L-Rhamnulose <=> ADP + L-Rhamnulose 1-phosphate (R03014, EC 2.7.1.5). Catalysed by rhamnulokinase: rhaB (CH53_1103).
L-Rhamnulose 1-phosphate => (S)-Lactaldehyde + Glycerone phosphate. L-Rhamnulose 1-phosphate <=> Glycerone phosphate + (S)-Lactaldehyde (R02263, EC 4.1.2.19). Catalysed by rhamnulose-1-phosphate aldolase: rhaD (CH53_1105).
alpha-D-Glucose <=> D-Fructose (R00878, EC 5.3.1.5). Catalysed by xylose isomerase: xylA (CH53_1665).
D-Sorbitol => Sorbitol 6-phosphate. Protein N(pi)-phospho-L-histidine + D-Sorbitol <=> Protein histidine + Sorbitol 6-phosphate (R05820, EC 2.7.1.198). Catalysed by glucitol/sorbitol PTS system EIIA component: CH53_609; glucitol/sorbitol PTS system EIIB component: srlE (CH53_608); glucitol/sorbitol PTS system EIIC component: srlA (CH53_607).
Sorbitol 6-phosphate <=> Sorbose 1-phosphate. Sorbitol 6-phosphate + NADP+ <=> Sorbose 1-phosphate + NADPH + H+ (R03234, EC 1.1.1.-). Catalysed by L-sorbose 1-phosphate reductase: CH53_871.
Sorbitol 6-phosphate <=> D-Fructose 6-phosphate. Sorbitol 6-phosphate + NAD+ <=> D-Fructose 6-phosphate + NADH + H+ (R07133, EC 1.1.1.140). Catalysed by sorbitol-6-phosphate 2-dehydrogenase: srlD (CH53_610).
L-Fucose <=> L-Fuculose (R03163, EC 5.3.1.25, 5.3.1.3). Catalysed by L-fucose/D-arabinose isomerase: fucI (CH53_843).
L-Fuculose => L-Fuculose 1-phosphate. ATP + L-Fuculose <=> ADP + L-Fuculose 1-phosphate (R03241, EC 2.7.1.51). Catalysed by L-fuculokinase: fucK (CH53_844).
L-Fuculose 1-phosphate => (S)-Lactaldehyde + Glycerone phosphate. L-Fuculose 1-phosphate <=> Glycerone phosphate + (S)-Lactaldehyde (R02262, EC 4.1.2.17). Catalysed by L-fuculose-phosphate aldolase: fucA (CH53_841).
D-Allose => D-Allose 6-phosphate. ATP + D-Allose <=> ADP + D-Allose 6-phosphate (R03576, EC 2.7.1.55). Catalysed by allose kinase: alsK (CH53_3036).
D-Allose 6-phosphate <=> D-Allulose 6-phosphate (R09030, EC 5.3.1.6). Catalysed by ribose 5-phosphate isomerase B: rpiB (CH53_3042).
D-Allulose 6-phosphate <=> D-Fructose 6-phosphate (R09031, EC 5.1.3.-). Catalysed by D-allulose-6-phosphate 3-epimerase: rpe (CH53_3037).
L-Sorbose => Sorbose 1-phosphate. Protein N(pi)-phospho-L-histidine + L-Sorbose <=> Protein histidine + Sorbose 1-phosphate (R04076, EC 2.7.1.206). Catalysed by sorbose PTS system EIIA component: CH53_867; sorbose PTS system EIIB component: sorB (CH53_868); sorbose PTS system EIIC component: CH53_869; sorbose PTS system EIID component: CH53_870.
D-Mannitol 1-phosphate <=> D-Fructose 6-phosphate. D-Mannitol 1-phosphate + NAD+ <=> D-Fructose 6-phosphate + NADH + H+ (R00758, EC 1.1.1.17). Catalysed by mannitol-1-phosphate 5-dehydrogenase: mtlD (CH53_1692).
D-Mannitol 1-phosphate <=> Mannitol. D-Mannitol 1-phosphate + H2O <=> Mannitol + Orthophosphate (R02167, EC 3.1.3.22). Catalysed by mannitol-1-/sugar-/sorbitol-6-phosphatase: CH53_388; mannitol-1-/sugar-/sorbitol-6-/2-deoxyglucose-6-phosphatase: yniC (CH53_4258).
Mannitol => D-Mannitol 1-phosphate. Protein N(pi)-phospho-L-histidine + Mannitol <=> Protein histidine + D-Mannitol 1-phosphate (R02704, EC 2.7.1.197). Catalysed by mannitol PTS system EIIA component: CH53_3459; mannitol PTS system EIICBA or EIICB component: mtlA (CH53_1693).

Compounds on the reference map, across all species:
D-Fructose 6-phosphate; D-Fructose; GDP-mannose; Glycerone phosphate; D-Glyceraldehyde 3-phosphate; D-Mannose; (S)-Lactate; L-Sorbose; alpha-D-Glucose; D-Mannose 6-phosphate; GDP-L-fucose; D-Fructose 1,6-bisphosphate; Mannitol; (S)-Lactaldehyde; Mannan; L-Rhamnose; D-Glyceraldehyde; D-Mannose 1-phosphate; D-Mannitol 1-phosphate; beta-D-Fructose 2,6-bisphosphate; D-Sorbitol; L-Rhamnulose; GDP-D-mannuronate; L-Fucose; D-Fructose 1-phosphate; Sorbitol 6-phosphate; L-Fuculose 1-phosphate; L-Rhamnulose 1-phosphate; GDP-4-dehydro-6-deoxy-D-mannose; Fructan; D-Allose; L-Fuconate; L-Fuculose; (Alginate)n; L-Rhamnonate; L-Rhamnofuranose; 1,4-beta-D-Mannan; Sorbose 1-phosphate; D-Allose 6-phosphate; GDP-6-deoxy-D-talose; L-Fucose 1-phosphate; L-Rhamnono-1,4-lactone; GDP-6-deoxy-D-mannose; beta-D-Fructose 2-phosphate; 2-Dehydro-3-deoxy-L-fuconate; 2-Dehydro-3-deoxy-L-rhamnonate; (beta-D-Mannuronate)n; Oligouronide with 4-deoxy-alpha-L-erythro-hex-4-enopyranuronosyl group; ADP-mannose; 2-(alpha-D-Mannosyl)-3-phosphoglycerate; 2-O-(alpha-D-Mannosyl)-D-glycerate; L-Fucono-1,5-lactone; D-Allulose 6-phosphate; 2,4-Diketo-3-deoxy-L-fuconate; beta-L-Fucopyranose

The pathway described above: Fructose and mannose metabolism - Yersinia intermedia
KEGG pathway yin00051
Class: Metabolism > Carbohydrate metabolism

Modules complete in this genome:
GDP-Man biosynthesis, Fru-6P => GDP-Man (M01000)
GDP-6-deoxy-Tal biosynthesis, GDP-Man => GDP-6-deoxy-Tal (M01019)

Related pathways:
Glycolysis / Gluconeogenesis; Galactose metabolism; Ascorbate and aldarate metabolism; Amino sugar and nucleotide sugar metabolism; Pyruvate metabolism
